# Vancomycin resistance - Croceicoccus marinus
KEGG pathway cman01502
Organism: Croceicoccus marinus (Prokaryotes > Bacteria > Alphaproteobacteria > Croceicoccus)
Projected from a reference pathway through KEGG orthologs, so not all of it need apply to this organism.
Class: Human Diseases > Drug resistance: antimicrobial

[Genes]
A9D14_07570: hypothetical protein [K01921; EC 6.3.2.4]
A9D14_07675: alanine racemase [K01775; EC 5.1.1.1]
A9D14_07580: hypothetical protein [K01929; EC 6.3.2.10]
A9D14_10430: phospho-N-acetylmuramoyl-pentapeptide-transferase [K01000; EC 2.7.8.13]
A9D14_10415: undecaprenyldiphospho-muramoylpentapeptide beta-N-acetylglucosaminyltransferase [K02563; EC 2.4.1.227]
